# Nucleotide excision repair - Thermanaerosceptrum fracticalcis
KEGG pathway tfr03420
Organism: Thermanaerosceptrum fracticalcis (Prokaryotes > Bacteria > Clostridia > Thermanaerosceptrum)
Genes are placed on KEGG's reference pathway by orthology. The organism may not use every step.
Class: Genetic Information Processing > Replication and repair

[Genes]
  ligA (BR63_16275): NAD-dependent DNA ligase LigA [K01972; EC 6.5.1.2]
  polA (BR63_00095): DNA polymerase I [K02335; EC 2.7.7.7]
  pcrA (BR63_16270): DNA helicase PcrA [K03657; EC 5.6.2.4]
  BR63_16690: AAA family ATPase [K03657; EC 5.6.2.4]
  uvrA (BR63_11495): excinuclease ABC subunit A [K03701]
  uvrB (BR63_11500): excinuclease ABC subunit B [K03702]
  uvrC (BR63_11490): excinuclease ABC subunit C [K03703]
  mfd (BR63_14375): transcription-repair coupling factor [K03723; EC 5.6.2.4]
